Organism: Herbihabitans rhizosphaerae. Proteins placed by automatic annotation (unreviewed entries).

Sub-pathway: heme O from protoheme
Step 1 of 1: heme o synthase (EC 2.5.1.141). Genes: ctaB (EV193_11829, A0A4Q7KC27)
  heme b + (2E,6E)-farnesyl diphosphate + H2O = Fe(II)-heme o + diphosphate [RHEA:28070]

Pathway: heme O biosynthesis (porphyrin-containing compound metabolism) in Herbihabitans rhizosphaerae.
